A KEGG organism pathway
Organism: Proteus hauseri (Prokaryotes > Bacteria > Enterobacteria > Proteus)
The steps and any description are KEGG's general ones. This genome's genes are matched to them by orthology.

Genes
- PH4a_05685: peptidylprolyl isomerase A [K03767; EC 5.2.1.8]

Name of this pathway: Viral life cycle - HIV-1 - Proteus hauseri
KEGG pathway phau03250
Class: Genetic Information Processing > Information processing in viruses
